Organism: Myxococcus stipitatus DSM 14675. Proteins placed by automatic annotation (unreviewed entries).

Member: 6-carboxytetrahydropterin synthase (EC 4.1.2.50). Genes: MYSTI_05526 (L7UFK0), MYSTI_05528 (L7UFY3)
  7,8-dihydroneopterin 3'-triphosphate + H2O = 6-carboxy-5,6,7,8-tetrahydropterin + triphosphate + acetaldehyde + 2 H(+) [RHEA:27966]
Member: 7-carboxy-7-deazaguanine synthase (EC 4.3.99.3). Genes: queE (MYSTI_00498, L7U0V4)
  6-carboxy-5,6,7,8-tetrahydropterin + H(+) = 7-carboxy-7-carbaguanine + NH4(+) [RHEA:27974]
Member: 7-cyano-7-deazaguanine synthase (EC 6.3.4.20). Genes: queC (MYSTI_07019, L7UH29)
  7-carboxy-7-carbaguanine + NH4(+) + 2 ATP = 7-cyano-7-carbaguanine + 2 AMP + 2 diphosphate + 2 H(+) [RHEA:27982]

Pathway: 7-cyano-7-deazaguanine biosynthesis (purine metabolism) in Myxococcus stipitatus DSM 14675.
